# Protein modification > protein folding > protein folding catalyst (FKBP)

Organism: Helianthus annuus
Source: MapMan bin assignment (PLAZA 5.0)

Genes assigned to this bin (29):
- HanXRQChr01g0016601
- HanXRQChr01g0017181
- HanXRQChr02g0041131
- HanXRQChr04g0108381
- HanXRQChr04g0123541
- HanXRQChr06g0164201
- HanXRQChr06g0176681
- HanXRQChr06g0185251
- HanXRQChr08g0222821
- HanXRQChr08g0227401
- HanXRQChr08g0232301
- HanXRQChr08g0232311
- HanXRQChr08g0232321
- HanXRQChr08g0232691
- HanXRQChr09g0258381
- HanXRQChr10g0290801
- HanXRQChr10g0304331
- HanXRQChr10g0312861
- HanXRQChr11g0344551
- HanXRQChr12g0380041
- HanXRQChr12g0386381
- HanXRQChr13g0423401
- HanXRQChr14g0433821
- HanXRQChr14g0433881
- HanXRQChr15g0486171
- HanXRQChr15g0487331
- HanXRQChr15g0491901
- HanXRQChr16g0512681
- HanXRQChr16g0520151

Identifier: 18.13.2
Parent bin: Protein modification > protein folding
